5-phospho-alpha-D-ribose 1-diphosphate biosynthesis in Tessaracoccus antarcticus

Class: Metabolic intermediate biosynthesis. Proteins placed by automatic annotation (unreviewed entries).

Sub-pathway: 5-phospho-alpha-D-ribose 1-diphosphate from D-ribose 5-phosphate (route I)
Step 1 of 1: ribose-phosphate diphosphokinase (EC 2.7.6.1). Genes: prs (EAX62_06310, A0A3M0GB63)
  D-ribose 5-phosphate + ATP = 5-phospho-alpha-D-ribose 1-diphosphate + AMP + H(+) [RHEA:15609]
